Sec pathway in Thalassolituus oleivorans MIL-1

Genome GCF_000355675.1 (Gammaproteobacteria); 8 of 9 orthologous groups present.

- SecA, Preprotein translocase subunit SecA (COG0653): TOL_RS03930 (WP_015485985.1, 913 aa)
- SecB, Preprotein translocase subunit SecB (COG1952): TOL_RS14360 (WP_015488082.1, 157 aa)
- SecE, Preprotein translocase subunit SecE (COG0690): TOL_RS16725 (WP_015488556.1, 122 aa)
- SecG, Protein translocase subunit SecG (COG1314): TOL_RS13130 (WP_015487832.1, 132 aa)
- SecY, Preprotein translocase subunit SecY (COG0201): TOL_RS16560 (WP_015488523.1, 440 aa)
- Srp, Signal recognition particle GTPase Srp/Ffh (COG0541): TOL_RS04700 (WP_015486147.1, 463 aa)
- FtsY, Signal recognition particle GTPase FtsY (COG0552): TOL_RS00660 (WP_015485330.1, 422 aa)
- YidC, Membrane protein insertase Oxa1/YidC/SpoIIIJ (COG0706): TOL_RS18000 (WP_015488812.1, 554 aa)
Not found in this genome: Oxa1 (COG1422)
